Organism: Saccharopolyspora terrae. Proteins placed by automatic annotation (unreviewed entries).

Sub-pathway: L-seryl-tRNA(Sec) from L-serine and tRNA(Sec)
Step 1 of 1: serine--tRNA ligase (EC 6.1.1.11). Genes: serS (E1181_07610, A0A4R4VYM3)
  tRNA(Ser) + L-serine + ATP = L-seryl-tRNA(Ser) + AMP + diphosphate + H(+) [RHEA:12292]
  tRNA(Sec) + L-serine + ATP = L-seryl-tRNA(Sec) + AMP + diphosphate + H(+) [RHEA:42580]

Sub-pathway: selenocysteinyl-tRNA(Sec) from L-seryl-tRNA(Sec) (bacterial route)
Step 1 of 1: L-seryl-tRNA(Sec) selenium transferase (EC 2.9.1.1). Genes: selA (E1181_29715, A0A4R4VBM9)
  L-seryl-tRNA(Sec) + selenophosphate + H(+) = L-selenocysteinyl-tRNA(Sec) + phosphate [RHEA:22728]

Pathway: selenocysteinyl-tRNA(Sec) biosynthesis (aminoacyl-trna biosynthesis) in Saccharopolyspora terrae.
